L-proline degradation into L-glutamate in Erythrobacter mangrovi

Class: Amino-acid degradation. Proteins placed by automatic annotation (unreviewed entries).

Sub-pathway: L-glutamate from L-proline
Step 2 of 2: L-glutamate gamma-semialdehyde dehydrogenase (EC 1.2.1.88); proline dehydrogenase (EC 1.5.5.2). Genes: putA (HQR01_04090, A0A7D3XNV7)
  L-glutamate 5-semialdehyde + NAD(+) + H2O = L-glutamate + NADH + 2 H(+) [RHEA:30235]
  L-proline + a quinone = (S)-1-pyrroline-5-carboxylate + a quinol + H(+) [RHEA:23784]
